Organism: Pisum sativum
Source: MapMan bin assignment (PLAZA 5.0)

Protein (14):
Psat1g035160, Psat1g072960, Psat1g217240, Psat2g018320, Psat2g164680, Psat4g158160, Psat5g146480, Psat5g189200, Psat6g195280, Psat6g219160, Psat6g224560, Psat7g028880, Psat7g196560, Psat7g246960

Tubulae formation factor (2):
Psat1g169360 Psat4g220600

Regulatory E3 ubiquitin protein ligase (2):
Psat6g031880 Psat5g025840

Body formation factor (3):
Psat3g118560, Psat4g028600, Psat4g141000

MapMan bin: Cell cycle organisation > cytokinesis > endoplasmic reticulum (ER) reorganisation
Identifier: 13.4.5
Parent bin: Cell cycle organisation > cytokinesis
Child terms with annotated genes: Cell cycle organisation > cytokinesis > endoplasmic reticulum (ER) reorganisation > ER-associated protein (Reticulon) (14); Cell cycle organisation > cytokinesis > endoplasmic reticulum (ER) reorganisation > ER tubulae formation factor (RHD3/RL) (2); Cell cycle organisation > cytokinesis > endoplasmic reticulum (ER) reorganisation > regulatory E3 ubiquitin protein ligase (LUNAPARK) (2); Cell cycle organisation > cytokinesis > endoplasmic reticulum (ER) reorganisation > ER body formation factor (NAIP) (3)
